Organism: Sphingomonas suaedae. Proteins placed by automatic annotation (unreviewed entries).

Sub-pathway: menaquinol from 1,4-dihydroxy-2-naphthoate
Step 2 of 2: demethylmenaquinone methyltransferase (EC 2.1.1.163); 2-methoxy-6-polyprenyl-1,4-benzoquinol methylase (EC 2.1.1.201). Genes: ubiE (FPZ54_19675, A0A518RKN8)
  a 2-demethylmenaquinol + S-adenosyl-L-methionine = a menaquinol + S-adenosyl-L-homocysteine + H(+) [RHEA:42640]
  a 2-methoxy-6-(all-trans-polyprenyl)benzene-1,4-diol + S-adenosyl-L-methionine = a 5-methoxy-2-methyl-3-(all-trans-polyprenyl)benzene-1,4-diol + S-adenosyl-L-homocysteine + H(+) [RHEA:28286]

Pathway: menaquinone biosynthesis (quinol/quinone metabolism) in Sphingomonas suaedae.
